A KEGG organism pathway
Organism: Rhizobium etli bv. mimosae Mim1 (Prokaryotes > Bacteria > Alphaproteobacteria > Rhizobium) (part 2 of 2)
Genes are placed on KEGG's reference pathway by orthology. The organism may not use every step.

[Genes]
REMIM1_CH02361: sulfate transporter/antisigma-factor antagonist domain-containing protein [K02066]
REMIM1_CH02360: ABC transporter ATP-binding protein [K02065]
REMIM1_CH00194: ABC-type basic membrane lipoprotein [K07335]
REMIM1_PA00113: ABC-type basic membrane lipoprotein [K07335]
REMIM1_PB00100: ABC-type basic membrane lipoprotein [K07335]
REMIM1_CH02092: ABC-type basic membrane lipoprotein [K07335]
REMIM1_PD00117: ABC-type basic membrane lipoprotein [K07335]
REMIM1_CH00196: sugar ABC transporter permease protein [K23535]
REMIM1_PD00116: sugar ABC transporter permease protein [K23535]
REMIM1_PB00098: sugar ABC transporter permease protein [K23535]
REMIM1_CH02090: sugar ABC transporter permease protein [K23535]
REMIM1_PA00116: sugar ABC transporter permease protein [K23535]
REMIM1_PB00097: sugar ABC transporter permease protein [K23536]
REMIM1_PA00117: sugar ABC transporter permease protein [K23536]
REMIM1_PD00115: sugar ABC transporter permease protein [K23536]
REMIM1_CH00197: sugar ABC transporter permease protein [K23536]
REMIM1_CH02091: sugar ABC transporter permease protein [K23536]
REMIM1_PA00115: sugar ABC transporter ATP-binding protein [K23537]
REMIM1_CH00195: sugar ABC transporter ATP-binding protein [K23537]
REMIM1_PD00113: sugar ABC transporter ATP-binding protein [K23537]
REMIM1_CH02089: sugar ABC transporter ATP-binding protein [K23537]
REMIM1_PB00099: sugar ABC transporter ATP-binding protein [K23537]
REMIM1_CH03787: sugar ABC transporter substrate-binding protein [K17315]
REMIM1_CH01758: sugar ABC transporter substrate-binding protein [K17315]
REMIM1_CH02483: ABC transporter substrate-binding protein [K17315]
REMIM1_PB00200: sugar ABC transporter substrate-binding protein [K17315]
REMIM1_CH03786: ABC transporter permease protein [K17316]
REMIM1_CH01759: ABC transporter permease protein [K17316]
REMIM1_CH02481: ABC transporter permease protein [K17316]
REMIM1_PB00201: ABC transporter permease protein [K17316]
REMIM1_CH03785: sugar ABC transporter permease protein [K17317]
REMIM1_CH01760: sugar ABC transporter permease protein [K17317]
REMIM1_CH02480: ABC transporter permease protein [K17317]
REMIM1_PB00202: sugar ABC transporter permease protein [K17317]
rbsB-1 (REMIM1_CH00622): ribose ABC transporter substrate-binding protein RbsB 1 [K10439]
REMIM1_CH00504: ABC transporter substrate-binding protein [K10439]
REMIM1_PF00807: sugar ABC transporter substrate-binding protein [K10439]
REMIM1_CH03721: ribose ABC transporter substrate-binding protein [K10439]
rbsB-3 (REMIM1_PA00086): ribose ABC transporter substrate-binding protein RbsB 3 [K10439]
REMIM1_PF00708: sugar ABC transporter substrate-binding protein [K10439]
REMIM1_PB00164: sugar ABC transporter substrate-binding protein [K10439]
REMIM1_PB00186: sugar ABC transporter substrate-binding protein [K10439]
REMIM1_PF00394: sugar ABC transporter substrate-binding protein [K10439]
REMIM1_CH01832: sugar ABC transporter substrate-binding protein [K10439]
REMIM1_CH03248: sugar ABC transporter substrate-binding protein [K10439]
rbsB-2 (REMIM1_CH02415): ribose ABC transporter substrate-binding protein RbsB 2 [K10439]
REMIM1_PF00280: ABC transporter substrate-binding protein [K10439]
rbsC-1 (REMIM1_CH00624): ribose ABC transporter permease protein RbsC 1 [K10440]
REMIM1_CH00502: sugar ABC transporter permease protein [K10440]
REMIM1_PF00809: ribose ABC transporter permease protein [K10440]
REMIM1_CH03722: ribose ABC transporter permease protein [K10440]
REMIM1_PF00710: ribose ABC transporter permease protein [K10440]
rbsC-3 (REMIM1_PA00084): ribose ABC transporter permease protein RbsC 3 [K10440]
REMIM1_PB00163: sugar ABC transporter permease protein [K10440]
REMIM1_PB00188: sugar ABC transporter permease protein [K10440]
REMIM1_PB00189: sugar ABC transporter permease protein [K10440]
REMIM1_PF00391: sugar ABC transporter permease protein [K10440]
REMIM1_PF00392: sugar ABC transporter permease protein [K10440]
REMIM1_CH01834: sugar ABC transporter permease protein [K10440]
REMIM1_CH01835: sugar ABC transporter permease protein [K10440]
REMIM1_CH03245: sugar ABC transporter permease protein [K10440]
rbsC-2 (REMIM1_CH02414): ribose ABC transporter permease protein RbsC 2 [K10440]
REMIM1_PF00279: ribose ABC transporter permease protein [K10440]
REMIM1_CH00503: sugar ABC transporter ATP-binding protein [K10441; EC 7.5.2.7]
REMIM1_CH00623: ribose ABC transporter ATP-binding protein [K10441; EC 7.5.2.7]
rbsA-3 (REMIM1_PA00085): ribose ABC transporter ATP-binding protein RbsA 3 [K10441; EC 7.5.2.7]
REMIM1_PF00709: ribose/galactose/methyl galactoside ABC transporter ATP-binding protein [K10441; EC 7.5.2.7]
REMIM1_CH03723: ribose ABC transporter ATP-binding protein [K10441; EC 7.5.2.7]
REMIM1_PF00808: sugar ABC transporter ATP-binding protein [K10441; EC 7.5.2.7]
REMIM1_PB00162: sugar ABC transporter ATP-binding protein [K10441; EC 7.5.2.7]
REMIM1_PB00187: sugar ABC transporter ATP-binding protein [K10441; EC 7.5.2.7]
rbsA-2 (REMIM1_CH02416): ribose ABC transporter ATP-binding protein RbsA 2 [K10441; EC 7.5.2.7]
REMIM1_PF00278: ribose ABC transporter ATP-binding protein [K10441; EC 7.5.2.7]
REMIM1_PF00393: sugar ABC transporter ATP-binding protein [K10441; EC 7.5.2.7]
rbsA-1 (REMIM1_CH01833): ribose ABC transporter ATP-binding protein RbsA 1 [K10441; EC 7.5.2.7]
araF (REMIM1_CH03773): L-arabinose transporter substrate-binding protein AraF [K10537]
araH (REMIM1_CH03771): L-arabinose transporter permease protein AraH [K10538]
araG (REMIM1_CH03772): L-arabinose transporter ATP-binding protein AraG [K10539; EC 7.5.2.12]
REMIM1_CH02093: sugar ABC transporter substrate-binding protein [K23508]
REMIM1_CH02095: sugar ABC transporter permease protein [K23509]
REMIM1_CH02096: sugar ABC transporter permease protein [K23509]
REMIM1_CH02094: sugar ABC transporter ATP-binding protein [K10820; EC 7.5.2.9]
xylF (REMIM1_CH03228): xylose ABC transporter substrate-binding protein XylF [K10543]
REMIM1_PB00231: sugar ABC transporter substrate-binding protein [K10543]
xylH (REMIM1_CH03229): xylose ABC transporter permease protein XylH [K10544]
REMIM1_PB00229: ABC transporter permease protein [K10544]
REMIM1_CH03230: sugar ABC transporter ATP-binding protein [K10545; EC 7.5.2.10]
REMIM1_PB00230: ABC transporter ATP-binding protein [K10545; EC 7.5.2.10]
REMIM1_CH00477: sugar ABC transporter substrate-binding protein [K10552]
REMIM1_CH00478: sugar ABC transporter permease protein [K10553]
REMIM1_CH00479: sugar ABC transporter ATP-binding protein [K10554]
REMIM1_PD00305: rhamnose ABC transporter substrate-binding protein [K10559]
REMIM1_PD00303: sugar ABC transporter permease protein [K10560]
REMIM1_PD00302: sugar ABC transporter permease protein [K10561]
rbsA-4 (REMIM1_PD00304): ribose ABC transporter ATP-binding protein RbsA 4 [K10562; EC 7.5.2.-]
rbsB-4 (REMIM1_PF00041): ribose ABC transporter substrate-binding protein RbsB 4 [K17202]
rbsC-4 (REMIM1_PF00038): ribose ABC transporter permease protein RbsC 4 [K17203]
rbsA-5 (REMIM1_PF00039): ribose ABC transporter ATP-binding protein RbsA 5 [K17204]
mocB-3 (REMIM1_PF00619): rhizopine ABC transporter substrate-binding protein MocB 3 [K17213]
REMIM1_PE00495: sugar ABC transporter substrate-binding protein [K17213]
REMIM1_PF00846: sugar ABC transporter substrate-binding protein [K17213]
REMIM1_PF00879: ABC transporter substrate-binding protein [K17213]
mocB-1 (REMIM1_CH02677): rhizopine ABC transporter substrate-binding protein MocB 1 [K17213]
mocB-2 (REMIM1_CH04082): rhizopine ABC transporter substrate-binding protein MocB 2 [K17213]
REMIM1_PF00844: sugar ABC transporter permease protein [K17214]
REMIM1_PF00873: ribose ABC transporter permease protein [K17214]
REMIM1_CH04084: sugar ABC transporter permease protein [K17214]
REMIM1_PF00845: sugar ABC transporter ATP-binding protein [K17215]
REMIM1_CH04083: ribose/galactose/methyl galactoside ABC transporter ATP-binding protein [K17215]
REMIM1_PA00149: sugar ABC transporter substrate-binding protein [K17237]
REMIM1_PA00147: sugar ABC transporter permease protein [K17239]
REMIM1_PA00146: sugar ABC transporter ATP-binding protein [K17240]
REMIM1_PA00028: sugar ABC transporter substrate-binding protein [K17321]
REMIM1_PA00025: sugar ABC transporter permease protein [K17322]
REMIM1_PA00026: sugar ABC transporter permease protein [K17323]
REMIM1_PA00023: sugar ABC transporter ATP-binding protein [K17324]
REMIM1_PA00024: sugar ABC transporter ATP-binding protein [K17325]
ugpB-1 (REMIM1_CH02794): sn-glycerol-3-phosphate ABC transporter substrate-binding protein UgpB 1 [K05813]
ugpB-3 (REMIM1_PB00090): sn-glycerol-3-phosphate ABC transporter substrate-binding protein UgpB 3 [K05813]
ugpB-2 (REMIM1_CH03432): sn-glycerol 3-phosphate ABC transporter substrate-binding protein UgpB 2 [K05813]
ugpA-1 (REMIM1_CH02793): sn-glycerol-3-phosphate ABC transporter permease protein UgpA 1 [K05814]
ugpA-3 (REMIM1_PB00091): sn-glycerol-3-phosphate ABC transporter permease protein UgpA 3 [K05814]
ugpA-2 (REMIM1_CH03431): sn-glycerol-3-phosphate ABC transporter permease protein UgpA 2 [K05814]
ugpE-1 (REMIM1_CH02792): sn-glycerol-3-phosphate ABC transporter permease protein UgpE 1 [K05815]
ugpE-3 (REMIM1_PB00092): sn-glycerol-3-phosphate ABC transporter permease protein UgpE 3 [K05815]
ugpE-2 (REMIM1_CH03430): sn-glycerol-3-phosphate ABC transporter permease protein UgpE 2 [K05815]
ugpC-1 (REMIM1_CH02795): sn-glycerol-3-phosphate ABC transporter ATP-binding protein UgpC 1 [K05816; EC 7.6.2.10]
ugpC-3 (REMIM1_PB00093): sn-glycerol-3-phosphate ABC transporter ATP-binding protein UgpC 3 [K05816; EC 7.6.2.10]
ugpC-2 (REMIM1_CH03429): sn-glycerol-3-phosphate ABC transporter ATP-binding protein UgpC 2 [K05816; EC 7.6.2.10]
ugpC-4 (REMIM1_PC00194): sn-glycerol-3-phosphate ABC transporter ATP-binding protein UgpC 4 [K05816; EC 7.6.2.10]
REMIM1_CH00519: ABC transporter substrate-binding protein [K02040]
pstC (REMIM1_CH00520): phosphate ABC transporter permease protein PstC [K02037]
pstA (REMIM1_CH00521): phosphate ABC transporter permease protein PstA [K02038]
pstB (REMIM1_CH00522): phosphate transporter ATP-binding protein PstB [K02036; EC 7.3.2.1]
phnD (REMIM1_CH00167): phosphonate ABC transporter substrate-binding protein PhnD [K02044]
REMIM1_CH00165: phosphonate ABC transporter permease protein [K02042]
phnE (REMIM1_CH00166): phosphonate ABC transporter permease protein PhnE [K02042]
phnC (REMIM1_CH00168): phosphonate ABC transporter ATP-binding protein PhnC [K02041; EC 7.3.2.2]
nocT (REMIM1_PF00802): nopaline ABC transporter substrate-binding protein NocT [K10018]
occT-2 (REMIM1_PC00067): octopine ABC transporter substrate-binding protein OccT 2 [K10018]
occT-4 (REMIM1_PE00408): octopine ABC transporter substrate-binding protein OccT 4 [K10018]
occT-1 (REMIM1_CH02154): octopine ABC transporter substrate-binding protein OccT 1 [K10018]
occT-6 (REMIM1_PF00377): octopine ABC transporter substrate-binding protein OccT 6 [K10018]
REMIM1_PC00035: amino acid ABC transporter substrate-binding protein [K10018]
occT-3 (REMIM1_PD00078): octopine ABC transporter substrate-binding protein OccT 3 [K10018]
occT-5 (REMIM1_PF00373): octopine ABC transporter substrate-binding protein OccT 5 [K10018]
REMIM1_PC00038: amino acid ABC transporter permease protein [K10019]
nocM (REMIM1_PF00803): nopaline ABC transporter permease protein NocM [K10019]
occM-4 (REMIM1_PF00375): octopine ABC transporter permease protein OccM 4 [K10019]
occM-2 (REMIM1_PD00080): octopine ABC transporter permease protein OccM 2 [K10019]
occM-3 (REMIM1_PE00406): octopine ABC transporter permease protein OccM 3 [K10019]
occM-1 (REMIM1_PC00069): octopine ABC transporter permease protein OccM 1 [K10019]
occQ-3 (REMIM1_PD00079): octopine ABC transporter permease protein OccQ 3 [K10020]
nocQ (REMIM1_PF00804): nopaline ABC transporter permease protein NocQ [K10020]
occQ-1 (REMIM1_CH02151): octopine ABC transporter permease protein OccQ 1 [K10020]
occQ-5 (REMIM1_PF00374): octopine ABC transporter permease protein OccQ 5 [K10020]
occQ-2 (REMIM1_PC00068): octopine ABC transporter permease protein OccQ 2 [K10020]
occQ-4 (REMIM1_PE00407): octopine ABC transporter permease protein OccQ 4 [K10020]
REMIM1_PC00037: amino acid ABC transporter permease protein [K10020]
occP-5 (REMIM1_PF00376): octopine ABC transporter ATP-binding protein OccP 5 [K10021; EC 7.4.2.1]
occP-3 (REMIM1_PD00081): octopine ABC transporter ATP-binding protein OccP 3 [K10021; EC 7.4.2.1]
occP-1 (REMIM1_CH02149): octopine ABC transporter ATP-binding protein OccP 1 [K10021; EC 7.4.2.1]
occP-4 (REMIM1_PE00405): octopine ABC transporter ATP-binding protein OccP 4 [K10021; EC 7.4.2.1]
occP-2 (REMIM1_PC00070): octopine ABC transporter ATP-binding protein OccP 2 [K10021; EC 7.4.2.1]
aapJ (REMIM1_CH01953): general L-amino acid ABC transporter substrate-binding protein AapJ [K09969]
REMIM1_PF00351: general L-amino acid ABC transporter substrate-binding protein [K09969]
aapQ (REMIM1_CH01952): general L-amino acid ABC transporter permease protein AapQ [K09970]
REMIM1_PF00352: general L-amino acid ABC transporter permease protein [K09970]
aapM (REMIM1_CH01951): general L-amino acid ABC transporter permease protein AapM [K09971]
REMIM1_PF00353: general L-amino acid ABC transporter permease protein [K09971]
aapP (REMIM1_CH01950): general L-amino acid ABC transporter ATP-binding protein AapP [K09972; EC 7.4.2.1]
tcyA (REMIM1_CH04103): L-cystine ABC transporter substrate-binding protein TcyA [K02424]
tcyB (REMIM1_CH04102): L-cystine ABC transporter permease protein TcyB [K10009]
tcyC (REMIM1_CH04101): L-cystine ABC transporter ATP-binding protein TcyC [K10010; EC 7.4.2.1]
REMIM1_PD00238: amino acid ABC transporter substrate-binding protein [K16957]
REMIM1_PD00239: amino acid ABC transporter permease protein [K16958]
REMIM1_PD00240: amino acid ABC transporter permease protein [K16959]
REMIM1_PD00237: amino acid ABC transporter ATP-binding protein [K16960; EC 7.4.2.1]
REMIM1_PE00411: high-affinity branched-amino acid ABC transporter substrate-binding protein [K01999]
REMIM1_PD00291: high-affinity branched-chain amino acid ABC transporter substrate-binding protein [K01999]
REMIM1_CH02279: amino acid ABC transporter substrate-binding protein [K01999]
REMIM1_PF00362: ABC transporter substrate-binding protein [K01999]
REMIM1_CH03381: high-affinity branched-chain amino acid ABC transporter substrate-binding protein [K01999]
REMIM1_CH03142: Leu/Ile/Val ABC transporter substrate-binding protein [K01999]
REMIM1_PC00063: high-affinity branched-chain amino acid ABC transporter substrate-binding protein [K01999]
REMIM1_CH03509: high-affinity branched-chain amino acid ABC transporter substrate-binding protein [K01999]
REMIM1_PF00906: high-affinity branched-chain amino acid ABC transporter substrate-binding protein [K01999]
REMIM1_CH01488: branched-chain amino acid ABC transporter permease protein [K01997]
livH-3 (REMIM1_PE00413): high-affinity branched-chain amino acid ABC transporter permease protein LivH 3 [K01997]
livH-2 (REMIM1_PD00294): high-affinity branched-chain amino acid ABC transporter permease protein LivH 2 [K01997]
REMIM1_PF00360: high-affinity branched-chain amino acid ABC transporter permease protein [K01997]
livH-1 (REMIM1_CH03386): high-affinity branched-chain amino acid ABC transporter permease protein LivH 1 [K01997]
REMIM1_PC00061: high-affinity branched-chain amino acid ABC transporter permease protein [K01997]
REMIM1_CH03510: high-affinity branched-chain amino acid ABC transporter permease protein [K01997]
REMIM1_PF00909: high-affinity branched-chain amino acid ABC transporter permease protein [K01997]
REMIM1_CH03511: high-affinity branched-chain amino acid ABC transporter permease protein [K01998]
livM-3 (REMIM1_PE00412): high-affinity branched-chain amino acid ABC transporter permease protein LivM 3 [K01998]
livM-2 (REMIM1_PD00295): high-affinity branched-chain amino acid ABC transporter permease protein LivM 2 [K01998]
REMIM1_PF00910: high-affinity branched-chain amino acid ABC transporter permease protein [K01998]
REMIM1_PC00062: high-affinity branched-chain amino acid ABC transporter permease protein [K01998]
REMIM1_PF00361: high-affinity branched-chain amino acid ABC transporter permease protein [K01998]
livM-1 (REMIM1_CH03385): high-affinity branched-chain amino acid ABC transporter permease protein LivM 1 [K01998]
livG-3 (REMIM1_PE00415): high-affinity branched-chain amino acid ABC transporter ATP-binding protein LivG 3 [K01995]
livG-2 (REMIM1_PD00292): high-affinity branched-chain amino acid ABC transporter ATP-binding protein LivG 2 [K01995]
REMIM1_CH03512: high-affinity branched-chain amino acid ABC transporter ATP-binding protein [K01995]
REMIM1_PF00359: high-affinity branched-chain amino acid ABC transporter ATP-binding protein [K01995]
livG-1 (REMIM1_CH03384): high-affinity branched-chain amino acid ABC transporter ATP-binding protein LivG 1 [K01995]
REMIM1_PC00059: high-affinity branched-chain amino acid ABC transporter ATP-binding protein [K01995]
REMIM1_PF00907: high-affinity branched-chain amino acid ABC transporter ATP-binding protein [K01995]
REMIM1_CH03513: high-affinity branched-chain amino acid ABC transporter ATP-binding protein [K01996]
livF-3 (REMIM1_PE00414): high-affinity branched-chain amino acid ABC transporter ATP-binding protein LivF 3 [K01996]
livF-2 (REMIM1_PD00293): high-affinity branched-chain amino acid ABC transporter ATP-binding protein LivF 2 [K01996]
REMIM1_PF00908: high-affinity branched-chain amino acid ABC transporter ATP-binding protein [K01996]
REMIM1_PC00060: high-affinity branched-chain amino acid ABC transporter ATP-binding protein [K01996]
REMIM1_PF00363: high-affinity branched-chain amino acid ABC transporter ATP-binding protein [K01996]
livF-1 (REMIM1_CH03383): high-affinity branched-chain amino acid ABC transporter ATP-binding protein LivF 1 [K01996]
metQ (REMIM1_PA00168): methionine-binding lipoprotein MetQ [K02073]
metI (REMIM1_PA00166): methionine ABC transporter permease protein MetI [K02072]
metN (REMIM1_PA00167): methionine ABC transporter ATP-binding protein MetN [K02071]
urtA (REMIM1_CH03377): urea ABC transporter substrate-binding protein UrtA [K11959]
urtB (REMIM1_CH03376): urea ABC transporter permease protein UrtB [K11960]
urtC (REMIM1_CH03375): urea ABC transporter permease protein UrtC [K11961]
urtD (REMIM1_CH03374): urea ABC transporter ATP-binding protein UrtD [K11962]
urtE (REMIM1_CH03372): urea ABC transporter ATP-binding protein UrtE [K11963]
oppA (REMIM1_CH03145): oligopeptide ABC transporter substrate-binding protein OppA [K15580]
oppB (REMIM1_CH03146): oligopeptide ABC transporter permease protein OppB [K15581]
oppC (REMIM1_CH03147): oligopeptide ABC transporter permease protein OppC [K15582]
oppD (REMIM1_CH03148): oligopeptide ABC transporter ATP-binding protein OppD [K15583]
oppF (REMIM1_CH03149): oligopeptide ABC transporter ATP-binding protein OppF [K10823]
dppA-1 (REMIM1_CH00748): dipeptide ABC transporter substrate-binding protein DppA 1 [K12368]
dppB-1 (REMIM1_CH00749): dipeptide ABC transporter permease protein DppB 1 [K12369]
dppC-1 (REMIM1_CH00750): dipeptide ABC transporter permease protein DppC 1 [K12370]
dppD-1 (REMIM1_CH00751): dipeptide ABC transporter ATP-binding protein DppD 1 [K12371]
dppF-1 (REMIM1_CH00752): dipeptide ABC transporter ATP-binding protein DppF 1 [K12372]
REMIM1_CH00183: oligopeptide ABC transporter substrate-binding protein [K13893]
REMIM1_CH00184: oligopeptide ABC transporter permease protein [K13894]
REMIM1_CH00185: oligopeptide ABC transporter permease protein [K13895]
REMIM1_CH00186: oligopeptide ABC transporter ATP-binding protein [K13896]
fhuD (REMIM1_PF00412): iron(3+)-hydroxamate ABC transporter substrate-binding protein FhuD [K23227]
fhuB (REMIM1_PF00411): iron(3+)-hydroxamate ABC transporter permease protein FhuB [K23228]
REMIM1_PD00298: Fe(3+)-hydroxamate ABC transporter ATP-binding protein [K10829; EC 7.2.2.16]
REMIM1_PF00754: YodA superfamily protein [K09815]
znuA (REMIM1_CH02750): Zn-uptake transporter substrate-binding protein ZnuA [K09815]
znuB (REMIM1_CH02748): Zn-uptake transporter permease protein ZnuB [K09816]
znuC (REMIM1_CH02749): Zn-uptake transporter ATP-binding protein ZnuC [K09817; EC 7.2.2.20]
bioY (REMIM1_CH00943): biotin transporter protein BioY [K03523]
REMIM1_CH00944: cobalt ABC transporter permease protein [K16783]
REMIM1_CH00945: cobalt ABC transporter ATP-binding protein [K16784; EC 7.6.2.-]
nodJ (REMIM1_PE00345): nodulation factor ABC transporter permease protein NodJ [K09694]
nodI (REMIM1_PE00346): nodulation factor ABC transporter ATP-binding protein NodI [K09695]
lolC (REMIM1_CH01645): lipoprotein-releasing system transmembrane protein LolC [K09808]
lolD (REMIM1_CH01646): lipoprotein-releasing system ATP-binding protein LolD [K09810; EC 7.6.2.-]
ccmD (REMIM1_CH04042): cytochrome-c heme transporter protein CcmD [K02196]
ccmC (REMIM1_CH04041): cytochrome-c heme transporter protein CcmC [K02195]
ccmB (REMIM1_CH04040): cytochrome-c heme transporter protein CcmB [K02194]
ccmA (REMIM1_CH04039): cytochrome-c heme transporter ATP-binding protein CcmA [K02193; EC 7.6.2.5]
REMIM1_CH01467: YjgP/YjgQ family permease protein [K07091]
REMIM1_CH01466: YjgP/YjgQ family permease protein [K11720]
REMIM1_CH00410: ABC transporter ATP-binding protein [K06861; EC 7.5.2.5]
REMIM1_CH03888: cell division protein [K09811]
ftsE (REMIM1_CH03887): cell-division ATP-binding protein FtsE [K09812]
REMIM1_CH00179: lipid A transporter permease/ATP-binding protein [K11085; EC 7.5.2.6]
REMIM1_PD00020: multidrug ABC transporter ATP-binding/permease protein [K18889]
REMIM1_PD00019: multidrug ABC transporter ATP-binding/permease protein [K18890]
REMIM1_CH00765: HlyB family type I secretion system ABC transporter ATP-binding protein [K11004]
REMIM1_PF00144: leukotoxin secretion transporter ATP-binding protein [K11004]
REMIM1_CH01385: ABC transporter ATP-binding protein [K11004]
REMIM1_CH01426: ABC transporter ATP-binding protein [K24821]
REMIM1_CH03087: ABC transporter ATP-binding/permease protein [K18893]
REMIM1_CH03089: ABC transporter ATP-binding/permease protein [K18893]
prtD-2 (REMIM1_CH03285): protease secretion system ABC transporter ATP-binding protein PrtD 2 [K12536]
prtD-1 (REMIM1_CH00339): protease secretion system ABC transporter ATP-binding protein PrtD 1 [K12536]
REMIM1_CH00509: ABC transporter ATP-binding protein [K02471]
REMIM1_CH04130: ABC transporter ATP-binding/permease protein [K02471]

This pathway is ABC transporters - Rhizobium etli bv. mimosae Mim1.
KEGG pathway rel02010
